Central carbon metabolism in cancer - Peromyscus leucopus (white-footed mouse)
KEGG pathway pleu05230
Organism: Peromyscus leucopus (white-footed mouse) (Eukaryotes > Animals > Mammals > Rodents)
Projected from a reference pathway through KEGG orthologs, so not all of it need apply to this organism.
Class: Human Diseases > Cancer: overview

Malignant transformation of cells requires specific adaptations of cellular metabolism to support growth and survival. In the early twentieth century, Otto Warburg established that there are fundamental differences in the central metabolic pathways operating in malignant tissue. He showed that cancer cells consume a large amount of glucose, maintain high rate of glycolysis and convert a majority of glucose into lactic acid even under normal oxygen concentrations (Warburg's Effects). More recently, it has been recognized that the 'Warburg effect' encompasses a similarly increased utilization of glutamine. From the intermediate molecules provided by enhanced glycolysis and glutaminolysis, cancer cells synthesize most of the macromolecules required for the duplication of their biomass and genome. These cancer-specific alterations represent a major consequence of genetic mutations and the ensuing changes of signalling pathways in cancer cells. Three transcription factors, c-MYC, HIF-1 and p53, are key regulators and coordinate regulation of cancer metabolism in different ways, and many other oncogenes and tumor suppressor genes cluster along the signaling pathways that regulate c-MYC, HIF-1 and p53.

## Interactions and regulation (reference wiring, genes placed by orthology)
  Tp53 indirectly activates Sco2.
  Sirt6 inhibits Myc and Hif1a.
  Kit group (Kit, Met, Ret, Egfr, Erbb2, Ntrk1, Ntrk3, Pdgfra, Pdgfrb, Fgfr1, Fgfr2, Fgfr3, Flt3) indirectly activates Hras group (Hras, Kras, Nras, 114685127 [HRAS], 114688488 [HRAS], 114693493 [HRAS], 114696553 [HRAS]).
  Hras group activates Raf1.
  Raf1 activates Map2k1/Map2k2 by phosphorylation.
  Map2k1/Map2k2 activates Mapk1/Mapk3/114710523 [ERK] by phosphorylation.
  Mapk1/Mapk3/114710523 [ERK] activates Myc by phosphorylation.
  Myc induces expression of Gls2/Gls, Slc1a5, Slc2a2, Slc2a1, Hk3 group (Hk3, Hk2, Hk1, Hkdc1), Pgam2/Pgam1, Pkm/114682541 [PK] and Ldhb group (Ldhb, 114685644 [LDH], 114685648 [LDH], 114685649 [LDH], 114697278 [LDH]).
  Tp53 has lost its interaction with Sco2.
  Tp53 has lost its interaction with G6pd and Slc2a1/Slc2a2.
  Sirt6 has lost its interaction with Myc and Hif1a.
  Hif1a induces expression of Slc2a1, Hk3 group, Pgam2/Pgam1, Ldhb group, Pkm/114682541 [PK], Pfkl/Pfkp/Pfkm and Pdk1.
  Egfr indirectly activates Pik3cd group (Pik3cd, Pik3cb, Pik3ca, Pik3r2, Pik3r1, Pik3r3).
  Pik3cd group indirectly activates Akt2/Akt3/Akt1.
  Akt2/Akt3/Akt1 indirectly activates Mtor.
  Mtor indirectly activates Hif1a and Slc7a5.
  Erbb2 indirectly activates Pik3cd group.
  Met indirectly activates Pik3cd group.
  Tp53 has lost its interaction with Tigar/114704597 [TIGAR].
  Pdk1 inhibits Pdha1/Pdhb/114683779 [PDHA].

## Genes
  Pdhb (114680730): pyruvate dehydrogenase E1 component subunit beta, mitochondrial [K00162; EC 1.2.4.1]
  Fgfr1 (114681341): fibroblast growth factor receptor 1 isoform X4 [K04362; EC 2.7.10.1]
  Slc1a5 (114681444): neutral amino acid transporter B(0) [K05616]
  Akt2 (114681524): RAC-beta serine/threonine-protein kinase isoform X1 [K04456; EC 2.7.11.1]
  Gls2 (114681744): glutaminase liver isoform, mitochondrial isoform X1 [K01425; EC 3.5.1.2]
  114682541: LOW QUALITY PROTEIN: pyruvate kinase PKM-like [K00873; EC 2.7.1.40]
  Mapk1 (114682732): mitogen-activated protein kinase 1 [K04371; EC 2.7.11.24]
  Ntrk1 (114683361): high affinity nerve growth factor receptor isoform X1 [K03176; EC 2.7.10.1]
  Kit (114683608): mast/stem cell growth factor receptor Kit isoform X1 [K05091; EC 2.7.10.1]
  Hif1a (114683746): hypoxia-inducible factor 1-alpha isoform X1 [K08268]
  Pdgfra (114683759): platelet-derived growth factor receptor alpha isoform X1 [K04363; EC 2.7.10.1]
  114683779: pyruvate dehydrogenase E1 component subunit alpha [K00161; EC 1.2.4.1]
  Pik3cd (114684032): LOW QUALITY PROTEIN: phosphatidylinositol 4,5-bisphosphate 3-kinase catalytic subunit delta isoform [K00922; EC 2.7.1.153]
  114685127: GTPase HRas-like [K02833]
  114685644: L-lactate dehydrogenase A chain isoform X2 [K00016; EC 1.1.1.27]
  114685648: L-lactate dehydrogenase C chain-like [K00016; EC 1.1.1.27]
  114685649: L-lactate dehydrogenase C chain-like [K00016; EC 1.1.1.27]
  Pfkl (114685798): ATP-dependent 6-phosphofructokinase, liver type isoform X1 [K00850; EC 2.7.1.11]
  Map2k2 (114688121): dual specificity mitogen-activated protein kinase kinase 2 [K04369; EC 2.7.12.2]
  Sirt6 (114688168): NAD-dependent protein deacetylase sirtuin-6 isoform X1 [K11416; EC 2.3.1.286]
  114688488: GTPase HRas-like [K02833]
  Pik3r2 (114688966): phosphatidylinositol 3-kinase regulatory subunit beta isoform X1 [K02649]
  Hk3 (114689452): hexokinase-3 isoform X1 [K00844; EC 2.7.1.1]
  Raf1 (114689636): RAF proto-oncogene serine/threonine-protein kinase isoform X1 [K04366; EC 2.7.11.1]
  Ret (114689662): proto-oncogene tyrosine-protein kinase receptor Ret [K05126; EC 2.7.10.1]
  Akt3 (114690660): RAC-gamma serine/threonine-protein kinase isoform X1 [K04456; EC 2.7.11.1]
  Map2k1 (114691497): dual specificity mitogen-activated protein kinase kinase 1 isoform X2 [K04368; EC 2.7.12.2]
  Fgfr2 (114692385): fibroblast growth factor receptor 2 isoform X2 [K05093; EC 2.7.10.1]
  Sco2 (114693030): protein SCO2 [K23755]
  Tp53 (114693171): cellular tumor antigen p53 [K04451]
  Sirt3 (114693438): NAD-dependent protein deacetylase sirtuin-3, mitochondrial isoform X1 [K11413; EC 2.3.1.286]
  114693493: GTPase HRas-like [K02833]
  Pik3cb (114693559): phosphatidylinositol 4,5-bisphosphate 3-kinase catalytic subunit beta isoform [K00922; EC 2.7.1.153]
  Hras (114693595): GTPase HRas isoform X1 [K02833]
  Gck (114693980): hexokinase-4 isoform X1 [K12407; EC 2.7.1.2]
  Pgam2 (114693985): phosphoglycerate mutase 2 [K01834; EC 5.4.2.11]
  Fgfr3 (114694056): fibroblast growth factor receptor 3 isoform X4 [K05094; EC 2.7.10.1]
  Hk2 (114694430): hexokinase-2 [K00844; EC 2.7.1.1]
  Met (114694721): hepatocyte growth factor receptor isoform X1 [K05099; EC 2.7.10.1]
  Pik3ca (114695335): phosphatidylinositol 4,5-bisphosphate 3-kinase catalytic subunit alpha isoform [K00922; EC 2.7.1.153]
  Pdha1 (114695795): pyruvate dehydrogenase E1 component subunit alpha, somatic form, mitochondrial [K00161; EC 1.2.4.1]
  Idh2 (114696177): isocitrate dehydrogenase [NADP], mitochondrial [K00031; EC 1.1.1.42]
  114696553: GTPase HRas-like [K02833]
  114697278: LOW QUALITY PROTEIN: L-lactate dehydrogenase A chain-like [K00016; EC 1.1.1.27]
  Slc2a2 (114697557): solute carrier family 2, facilitated glucose transporter member 2 [K07593]
  Nras (114698582): GTPase NRas [K07828]
  Flt3 (114699133): receptor-type tyrosine-protein kinase FLT3 isoform X1 [K05092; EC 2.7.10.1]
  Ntrk3 (114699869): NT-3 growth factor receptor isoform X6 [K05101; EC 2.7.10.1]
  Ldhb (114700286): L-lactate dehydrogenase B chain [K00016; EC 1.1.1.27]
  Slc7a5 (114700959): large neutral amino acids transporter small subunit 1 [K13780]
  Tigar (114701441): fructose-2,6-bisphosphatase TIGAR isoform X2 [K14634; EC 3.1.3.46]
  Myc (114701991): myc proto-oncogene protein [K04377]
  Akt1 (114703046): RAC-alpha serine/threonine-protein kinase [K04456; EC 2.7.11.1]
  Pik3r1 (114703850): phosphatidylinositol 3-kinase regulatory subunit alpha isoform X1 [K02649]
  Slc16a3 (114703912): monocarboxylate transporter 4 [K08180]
  Mapk3 (114704332): mitogen-activated protein kinase 3 [K04371; EC 2.7.11.24]
  Pdk1 (114704478): pyruvate dehydrogenase (acetyl-transferring) kinase isozyme 1, mitochondrial isoform X1 [K12077; EC 2.7.11.2]
  114704597: fructose-2,6-bisphosphatase [K14634; EC 3.1.3.46]
  Hk1 (114704759): hexokinase-1 isoform X3 [K00844; EC 2.7.1.1]
  Hkdc1 (114704760): hexokinase HKDC1 [K00844; EC 2.7.1.1]
  Slc2a1 (114704945): solute carrier family 2, facilitated glucose transporter member 1 isoform X1 [K07299]
  Gls (114705044): glutaminase kidney isoform, mitochondrial isoform X1 [K01425; EC 3.5.1.2]
  Idh1 (114705065): isocitrate dehydrogenase [NADP] cytoplasmic [K00031; EC 1.1.1.42]
  Egfr (114705532): epidermal growth factor receptor isoform X1 [K04361; EC 2.7.10.1]
  G6pd (114706174): glucose-6-phosphate 1-dehydrogenase isoform X5 [K00036; EC 1.1.1.49, 1.1.1.363]
  Pgam1 (114706875): phosphoglycerate mutase 1 [K01834; EC 5.4.2.11]
  Pik3r3 (114706924): phosphatidylinositol 3-kinase regulatory subunit gamma isoform X1 [K02649]
  Erbb2 (114706940): receptor tyrosine-protein kinase erbB-2 [K05083; EC 2.7.10.1]
  Pdgfrb (114707365): LOW QUALITY PROTEIN: platelet-derived growth factor receptor beta [K05089; EC 2.7.10.1]
  Pfkp (114707953): 6-phosphofructokinase 1 [K00850; EC 2.7.1.11]
  Kras (114708477): GTPase KRas isoform X2 [K07827]
  Pfkm (114708562): ATP-dependent 6-phosphofructokinase, muscle type isoform X2 [K00850; EC 2.7.1.11]
  Pkm (114708909): pyruvate kinase PKM isoform X2 [K00873; EC 2.7.1.40]
  Mtor (114709670): LOW QUALITY PROTEIN: serine/threonine-protein kinase mTOR [K07203; EC 2.7.11.1]
  114710523: mitogen-activated protein kinase 1-like [K04371; EC 2.7.11.24]

## Compounds on the reference map, across all species
Pyruvate; Acetyl-CoA; L-Glutamate; 2-Oxoglutarate; D-Glucose; Oxaloacetate; Glycine; L-Alanine; Succinate; L-Aspartate; L-Arginine; L-Glutamine; L-Serine; L-Methionine; Phosphoenolpyruvate; L-Tryptophan; L-Phenylalanine; L-Tyrosine; D-Fructose 6-phosphate; D-Glucose 6-phosphate; L-Cysteine; Fumarate; L-Leucine; L-Histidine; L-Proline; (S)-Malate; L-Asparagine; Citrate; L-Valine; (S)-Lactate; 3-Phospho-D-glycerate; Isocitrate; D-Fructose 1,6-bisphosphate; L-Isoleucine; 2-Phospho-D-glycerate; beta-D-Fructose 2,6-bisphosphate; Superoxide

## Related pathways
  Glycolysis / Gluconeogenesis; Citrate cycle (TCA cycle); Pentose phosphate pathway; Oxidative phosphorylation; Alanine, aspartate and glutamate metabolism; Glycine, serine and threonine metabolism; Arginine and proline metabolism; Fatty acid metabolism; MAPK signaling pathway; HIF-1 signaling pathway; mTOR signaling pathway; PI3K-Akt signaling pathway
